TEAD4: predicted functional interactions
Reactome functional interaction network. Organism: Homo sapiens.

- TEAD4 has a predicted functional interaction (classifier score) with HOMEZ (0.91), HOXB6 (0.90), LCOR (0.90), VGLL1 (0.97), VGLL3 (0.93), VGLL4 (0.96).